A KEGG organism pathway
Organism: Petrimonas mucosa (Prokaryotes > Bacteria > Bacteroidota > Petrimonas)
Derived from the reference map by orthology, which does not show that the pathway is active here.

Reaction sequence 1:
1. D-Glucose 1-phosphate => dTDP-glucose. dTTP + D-Glucose 1-phosphate <=> Diphosphate + dTDP-glucose (R02328, EC 2.7.7.24). Catalysed by glucose-1-phosphate thymidylyltransferase: rmlA1 (ING2E5A_2814).
2. dTDP-glucose => dTDP-4-oxo-6-deoxy-D-glucose. dTDP-glucose <=> dTDP-4-oxo-6-deoxy-D-glucose + H2O (R06513, EC 4.2.1.46). Catalysed by dTDP-glucose 4,6-dehydratase: rfbB1 (ING2E5A_2816).
3. dTDP-4-oxo-6-deoxy-D-glucose <=> dTDP-4-dehydro-beta-L-rhamnose (R06514, EC 5.1.3.13). Catalysed by dTDP-4-dehydrorhamnose 3,5-epimerase: rmlC (ING2E5A_2815).
4. dTDP-4-dehydro-beta-L-rhamnose => dTDP-L-rhamnose. dTDP-L-rhamnose + NADP+ <=> dTDP-4-dehydro-beta-L-rhamnose + NADPH + H+ (R02777, EC 1.1.1.133). Catalysed by dTDP-4-dehydrorhamnose reductase: rmlD (ING2E5A_1348).

The pathway described above: Polyketide sugar unit biosynthesis - Petrimonas mucosa
KEGG pathway pmuc00523
Class: Metabolism > Metabolism of terpenoids and polyketides

Modules complete in this genome:
- dTDP-L-Rha biosynthesis, Glc-1P => dTDP-L-Rha (M00793)
